A KEGG organism pathway
Organism: Notechis scutatus (mainland tiger snake) (Eukaryotes > Animals > Reptiles > Squamata)
The steps and any description are KEGG's general ones. This genome's genes are matched to them by orthology.

Genes:
  113409823: CD80 antigen [K05412]
  CXADR (113409846): coxsackievirus and adenovirus receptor [K06788]

The pathway described above: Virion - Adenovirus - Notechis scutatus (mainland tiger snake)
KEGG pathway nss03267
Class: Genetic Information Processing > Information processing in viruses
